A KEGG organism pathway
Organism: Clostridium scatologenes (Prokaryotes > Bacteria > Clostridia > Clostridium)
Derived from the reference map by orthology, which does not show that the pathway is active here.

Reactions
- Succinate + Quinone => Fumarate + Hydroquinone. Quinone + Succinate <=> Hydroquinone + Fumarate (R02164, EC 1.3.5.1). Catalysed by succinate dehydrogenase flavoprotein subunit: CSCA_1733; succinate dehydrogenase iron-sulfur subunit: CSCA_1735.
- Ubiquinone + NADH + H+ => Ubiquinol + NAD+. Ubiquinone + NADH + H+ + 4 H+ <=> Ubiquinol + NAD+ + 4 H+ (R11945, EC 7.1.1.2). Catalysed by NADH-quinone oxidoreductase subunit E: CSCA_0812, CSCA_4941; NADH-quinone oxidoreductase subunit F: CSCA_0811, CSCA_1098, CSCA_1572, CSCA_2650, CSCA_4942; NADH-quinone oxidoreductase subunit G: CSCA_0810, CSCA_2651, CSCA_4943; bidirectional [NiFe] hydrogenase diaphorase subunit: CSCA_4947.

Other genes on the map
- CSCA_0337: HAD-superfamily hydrolase, subfamily IA, variant 3 [K06019; EC 3.6.1.1]
- CSCA_3127: Inorganic diphosphatase [K15986; EC 3.6.1.1]
- CSCA_3911: ATP synthase F1, epsilon subunit [K02114]
- CSCA_3912: ATP synthase F1, beta subunit [K02112; EC 7.1.2.2, 7.2.2.1]
- CSCA_3913: ATP synthase F1, gamma subunit [K02115]
- CSCA_3914: ATP synthase F1, alpha subunit [K02111; EC 7.1.2.2, 7.2.2.1]
- CSCA_3915: ATP synthase F1, delta subunit [K02113]
- CSCA_3916: F1Fo ATPase subunit B [K02109]
- CSCA_3917: ATP synthase F0, C subunit [K02110]
- CSCA_3918: ATP synthase F0, A subunit [K02108]
- CSCA_4381: hypothetical protein [K00937; EC 2.7.4.1]
- CSCA_4727: FAD-dependent pyridine nucleotide-disulfide oxidoreductase [K03885; EC 1.6.5.9]

Compounds on the reference map, across all species
H2O; ATP; NAD+; NADH; Oxygen; ADP; Orthophosphate; Diphosphate; Succinate; H+; Fumarate; Triphosphate

This pathway is Oxidative phosphorylation - Clostridium scatologenes.
KEGG pathway csq00190
Class: Metabolism > Energy metabolism

Modules complete in this genome
- F-type ATPase, prokaryotes and chloroplasts (M00157)
